Betaine biosynthesis via choline pathway in Rouxiella badensis

Class: Amine and polyamine biosynthesis. Proteins placed by automatic annotation (unreviewed entries).

Sub-pathway: betaine from betaine aldehyde
Step 1 of 1: betaine-aldehyde dehydrogenase (EC 1.2.1.8); choline dehydrogenase (EC 1.1.99.1). Genes: betA (BS640_00065, A0A1X0WKP8)
  betaine aldehyde + NAD(+) + H2O = glycine betaine + NADH + 2 H(+) [RHEA:15305]
  choline + A = betaine aldehyde + AH2 [RHEA:17433]
Step 1 of 1: betaine-aldehyde dehydrogenase (EC 1.2.1.8). Genes: betB (BS640_00070, A0A1X0WKQ5)
  betaine aldehyde + NAD(+) + H2O = glycine betaine + NADH + 2 H(+) [RHEA:15305]
  betaine aldehyde + NADP(+) + H2O = glycine betaine + NADPH + 2 H(+) [RHEA:30067]

Not placed at a step:
Other members. Genes: betI (BS640_00075, A0A1X0WKR8)
